Pathway: Riboflavin metabolism - Mesorhizobium onobrychidis
KEGG pathway moh00740
Organism: Mesorhizobium onobrychidis (Prokaryotes > Bacteria > Alphaproteobacteria > Mesorhizobium)
Derived from the reference map by orthology, which does not show that the pathway is active here.
Class: Metabolism > Metabolism of cofactors and vitamins

Riboflavin biosynthesis, plants and bacteria, GTP => riboflavin/FMN/FAD (module M00125, partly present)
1) GTP => 2,5-Diamino-6-(5-phospho-D-ribosylamino)pyrimidin-4(3H)-one. GTP + 4 H2O <=> Formate + 2,5-Diamino-6-(5-phospho-D-ribosylamino)pyrimidin-4(3H)-one + 2 Orthophosphate (R00425, EC 3.5.4.25). Catalysed by 3,4-dihydroxy 2-butanone 4-phosphate synthase / GTP cyclohydrolase II: ribB (IHQ72_29355).
2) 2,5-Diamino-6-(5-phospho-D-ribosylamino)pyrimidin-4(3H)-one => 5-Amino-6-(5'-phosphoribosylamino)uracil. 2,5-Diamino-6-(5-phospho-D-ribosylamino)pyrimidin-4(3H)-one + H2O <=> 5-Amino-6-(5'-phosphoribosylamino)uracil + Ammonia (R03459, EC 3.5.4.26). Catalysed by diaminohydroxyphosphoribosylaminopyrimidine deaminase / 5-amino-6-(5-phosphoribosylamino)uracil reductase: ribD (IHQ72_24335).
3) 5-Amino-6-(5'-phosphoribosylamino)uracil => 5-Amino-6-(5'-phospho-D-ribitylamino)uracil. 5-Amino-6-(5'-phospho-D-ribitylamino)uracil + NADP+ <=> 5-Amino-6-(5'-phosphoribosylamino)uracil + NADPH + H+ (R03458, EC 1.1.1.193). Catalysed by diaminohydroxyphosphoribosylaminopyrimidine deaminase / 5-amino-6-(5-phosphoribosylamino)uracil reductase: ribD.
4) 5-Amino-6-(5'-phospho-D-ribitylamino)uracil => 5-Amino-6-(1-D-ribitylamino)uracil. Reaction R07280. No gene is listed for this step.
5) New starting compound: D-Ribulose 5-phosphate => L-3,4-Dihydroxybutan-2-one 4-phosphate. D-Ribulose 5-phosphate <=> L-3,4-Dihydroxybutan-2-one 4-phosphate + Formate (R07281, EC 4.1.99.12). Catalysed by 3,4-dihydroxy 2-butanone 4-phosphate synthase / GTP cyclohydrolase II: ribB.
6) 5-Amino-6-(1-D-ribitylamino)uracil + L-3,4-Dihydroxybutan-2-one 4-phosphate => 6,7-Dimethyl-8-(D-ribityl)lumazine. 5-Amino-6-(1-D-ribitylamino)uracil + L-3,4-Dihydroxybutan-2-one 4-phosphate <=> 6,7-Dimethyl-8-(D-ribityl)lumazine + 2 H2O + Orthophosphate (R04457, EC 2.5.1.78). Catalysed by 6,7-dimethyl-8-ribityllumazine synthase: IHQ72_24315, IHQ72_30690.
7) 6,7-Dimethyl-8-(D-ribityl)lumazine => Riboflavin. 2 6,7-Dimethyl-8-(D-ribityl)lumazine <=> Riboflavin + 5-Amino-6-(1-D-ribitylamino)uracil (R00066, EC 2.5.1.9). Catalysed by riboflavin synthase: IHQ72_24330.
8) Riboflavin => FMN. ATP + Riboflavin <=> ADP + FMN (R00549, EC 2.7.1.26). Catalysed by riboflavin kinase / FMN adenylyltransferase: IHQ72_25090.
9) FMN => FAD. ATP + FMN <=> Diphosphate + FAD (R00161, EC 2.7.7.2). Catalysed by riboflavin kinase / FMN adenylyltransferase: IHQ72_25090.

Further reactions
* Reduced FMN => Dimethylbenzimidazole. Reduced FMN + Oxygen <=> Dimethylbenzimidazole + D-Erythrose 4-phosphate + H2O (R09083, EC 1.13.11.79). Catalysed by 5,6-dimethylbenzimidazole synthase: bluB (IHQ72_25600).
* FMN => Reduced FMN. Reduced FMN + NADP+ <=> FMN + NADPH + H+ (R05706, EC 1.5.1.38). Catalysed by FMN reductase: msuE (IHQ72_15345), msuE (IHQ72_34715).
